Fatty acid biosynthesis in Streptococcus halitosis

Class: Lipid metabolism. Proteins placed by automatic annotation (unreviewed entries).

Member: beta-ketoacyl-[acyl-carrier-protein] synthase III (EC 2.3.1.180). Genes: fabH (DB729_001705, A0A3R8MUT2)
  malonyl-[ACP] + acetyl-CoA + H(+) = 3-oxobutanoyl-[ACP] + CO2 + CoA [RHEA:12080]
Member: 3-oxoacyl-[acyl-carrier-protein] reductase (EC 1.1.1.100). Genes: fabG (DB729_001685, A0A426FWG4)
  a (3R)-hydroxyacyl-[ACP] + NADP(+) = a 3-oxoacyl-[ACP] + NADPH + H(+) [RHEA:17397]
Member: beta-ketoacyl-[acyl-carrier-protein] synthase I (EC 2.3.1.41); beta-ketoacyl-[acyl-carrier-protein] synthase II (EC 2.3.1.179). Genes: fabF (DB729_001680, A0A3R8NVY5)
  a fatty acyl-[ACP] + malonyl-[ACP] + H(+) = a 3-oxoacyl-[ACP] + holo-[ACP] + CO2 [RHEA:22836]
  (9Z)-hexadecenoyl-[ACP] + malonyl-[ACP] + H(+) = 3-oxo-(11Z)-octadecenoyl-[ACP] + holo-[ACP] + CO2 [RHEA:55040]
Other members. Genes: acpP (DB729_001700, A0A3R8LVE7), acpP (DB729_008115, A0A3R8MTT3), DB729_001675 (A0A426FWC1)
